EMBL GEMs Desulfuromonas acetoxidans DSM 684: Inorganic Ion Transport and Metabolism
Organism: Desulfuromonas acetoxidans DSM 684
33 reactions and 27 genes.
The model file names no subsystems; reactions are grouped by the subsystem or pathway that their identifiers have in BiGG, VMH, KEGG or MetaCyc, so a group may be only a fragment of its pathway.

1. Calcium / sodium antiporter (1:1)
   Calcium [cytosol] + Sodium [periplasm] <=> Sodium [cytosol] + Calcium [periplasm]
   Genes: WP_006003358.1

2. Chloride transport out via proton antiport (2:1) (periplasm)
   H+ [cytosol] + 2 Chloride [periplasm] => 2 Chloride [cytosol] + H+ [periplasm]
   Genes: WP_006001667.1

3. Cuprous Oxidase (Cu+1), EC 1.16.3
   4 Cu+ + 4 H+ + O2 => 4 Cu2+ + 2 H2O  (periplasm)
   Genes: WP_006001368.1

4. Copper transport in via permease (no H+)
   Cu2+ [periplasm] => Cu2+ [cytosol]
   Genes: WP_006001264.1

5. FMNH2-dependent monooxygenase (methanesulfonate), EC 1.14.14.5
   Reduced FMN + Methanesulfonate + O2 => Formaldehyde + FMN + H+ + H2O + Sulfite  (cytosol)

6. Magnesium (Mg+2) ABC transporter (ubtake, periplasm), EC 3.6.3.2
   ATP [cytosol] + H2O [cytosol] + Magnesium [periplasm] => ADP [cytosol] + H+ [cytosol] + Magnesium [cytosol] + Phosphate [cytosol]
   Genes: WP_005997484.1

7. Molybdate transport via ABC system (periplasm), EC 3.6.3.29
   ATP [cytosol] + H2O [cytosol] + Molybdate [periplasm] => ADP [cytosol] + H+ [cytosol] + Molybdate [cytosol] + Phosphate [cytosol]
   Genes: WP_005999425.1 and WP_006001568.1 and WP_040367246.1

8. Nitrious oxide transport (diffusion)
   Nitrous oxide [periplasm] <=> Nitrous oxide [cytosol]
   Genes: none (spontaneous)

9. Sodium transport out via proton antiport (cytoplasm to periplasm)
   Sodium [cytosol] + H+ [periplasm] => H+ [cytosol] + Sodium [periplasm]
   Genes: WP_006002041.1 or WP_006002597.1

10. Ammonia reversible transport (periplasm)
   Ammonium [periplasm] <=> Ammonium [cytosol]
   Genes: WP_006001654.1 (can also be spontaneous)

11. Nickle (Ni+2) transport out via proton antiport (periplasm)
   Nickel [cytosol] + H+ [periplasm] => H+ [cytosol] + Nickel [periplasm]
   Genes: WP_005999678.1 or WP_006002347.1

12. O2 transport via diffusion (periplasm)
   O2 [periplasm] <=> O2 [cytosol]
   Genes: none (spontaneous)

13. Phosphate transport via ABC system (uptake, periplasm), EC 3.6.3.27
   ATP [cytosol] + H2O [cytosol] + Phosphate [periplasm] => ADP [cytosol] + H+ [cytosol] + 2 Phosphate [cytosol]
   Genes: WP_005998568.1 and WP_005998569.1 and WP_005998571.1 and WP_005998574.1

14. Salmochelin S4 Fe III transport via ABC system periplasm
   ATP [cytosol] + H2O [cytosol] + Salmochelin-S4-Fe-III [periplasm] => ADP [cytosol] + H+ [cytosol] + Phosphate [cytosol] + Salmochelin-S4-Fe-III [cytosol]

15. Salmochelin S4 Fe III reduction Fe III unloading
   Reduced riboflavin + 2 Salmochelin-S4-Fe-III => 2 Fe2+ + 2 H+ + Riboflavin + 2 Salmochelin-S4  (cytosol)

16. Iron (Fe+2) transport out via proton antiport (periplasm)
   Fe2+ [cytosol] + H+ [periplasm] => H+ [cytosol] + Fe2+ [periplasm]
   Genes: WP_005999678.1

17. Iron (II) transport via ABC system (periplasm)
   ATP [cytosol] + H2O [cytosol] + Fe2+ [periplasm] => ADP [cytosol] + Fe2+ [cytosol] + H+ [cytosol] + Phosphate [cytosol]
   Genes: WP_006001866.1 or WP_006002108.1 or WP_006002481.1

18. Iron (+2) transport in via permease (no H+)
   Fe2+ [periplasm] => Fe2+ [cytosol]
   Genes: WP_006001264.1

19. Ferroxidase, EC 1.16.3.1
   4 Fe2+ + 4 H+ + O2 => 4 Fe3+ + 2 H2O  (periplasm)
   Genes: WP_006001368.1

20. Salmochelin S4 transport secretion periplasm
   H+ [periplasm] + Salmochelin-S4 [periplasm] => H+ [cytosol] + Salmochelin-S4 [extracellular space]

21. Sulfate transport in via proton symport (periplasm to cytoplasm)
   H+ [periplasm] + Sulfate [periplasm] => H+ [cytosol] + Sulfate [cytosol]

22. Thiosulfate transport via ABC system (periplasm), EC 3.6.3.25
   ATP [cytosol] + H2O [cytosol] + Thiosulfate [periplasm] => ADP [cytosol] + H+ [cytosol] + Phosphate [cytosol] + Thiosulfate [cytosol]

23. Cadmium (Cd+2) transport out via proton antiport (periplasm)
   Cadmium [cytosol] + H+ [periplasm] => H+ [cytosol] + Cadmium [periplasm]
   Genes: WP_005999678.1 or WP_006002347.1

24. Cadmium (+2) transport in via permease (no H+)
   Cadmium [periplasm] => Cadmium [cytosol]
   Genes: WP_006001264.1

25. Cobalt (Co+2) transport out via proton antiport (periplasm)
   Co2+ [cytosol] + H+ [periplasm] => H+ [cytosol] + Co2+ [periplasm]
   Genes: WP_005999678.1 or WP_006002347.1

26. Cobalt transport in via permease (no H+)
   Co2+ [periplasm] => Co2+ [cytosol]
   Genes: WP_006001264.1

27. Potassium transport in via proton symport (periplasm)
   H+ [periplasm] + Potassium [periplasm] => H+ [cytosol] + Potassium [cytosol]
   Genes: WP_005998737.1 or WP_006001323.1 or (WP_005998737.1 and WP_006002113.1)

28. Potassium transport out via proton antiport (periplasm)
   Potassium [cytosol] + H+ [periplasm] => H+ [cytosol] + Potassium [periplasm]
   Genes: WP_005997754.1 or WP_006002597.1

29. Manganese (Mn+2) transport out via proton antiport (periplasm)
   Mn2+ [cytosol] + H+ [periplasm] => H+ [cytosol] + Mn2+ [periplasm]
   Genes: WP_005999678.1 or WP_006002347.1

30. Manganese transport in via permease (no H+)
   Mn2+ [periplasm] => Mn2+ [cytosol]
   Genes: WP_006001264.1

31. Zinc (Zn+2) transport out via proton antiport (periplasm)
   Zinc [cytosol] + H+ [periplasm] => H+ [cytosol] + Zinc [periplasm]
   Genes: WP_005999678.1 or WP_006002347.1

32. Zinc transport in via permease (no H+)
   Zinc [periplasm] => Zinc [cytosol]
   Genes: WP_006001264.1

33. Zinc (Zn+2) transport via ABC system (periplasm), EC 3.6.3.5
   ATP [cytosol] + H2O [cytosol] + Zinc [periplasm] => ADP [cytosol] + H+ [cytosol] + Phosphate [cytosol] + Zinc [cytosol]
   Genes: WP_006002869.1 and WP_006002871.1 and WP_006002873.1

Genes: WP_006003358.1, WP_005999678.1, WP_006002347.1, WP_006001264.1, WP_006001667.1, WP_006001368.1, WP_006001866.1, WP_006002108.1, WP_006002481.1, WP_005998737.1, WP_006001323.1, WP_006002113.1, WP_005997754.1, WP_006002597.1, WP_005997484.1, WP_005999425.1, WP_006001568.1, WP_040367246.1, WP_006002041.1, WP_006001654.1, WP_005998568.1, WP_005998569.1, WP_005998571.1, WP_005998574.1, WP_006002869.1, WP_006002871.1, WP_006002873.1